Organism: Lactuca sativa
Source: MapMan bin assignment (PLAZA 5.0)

Genes assigned to this bin (2):
- Lsat_1_v5_gn_4_39640
- Lsat_1_v5_gn_7_12001

MapMan bin: Phytohormone action > jasmonic acid > biosynthesis > phospholipase A (DAD1)
Identifier: 11.7.1.1
Parent bin: Phytohormone action > jasmonic acid > biosynthesis
